NAD(+) biosynthesis in Martelella mediterranea

Class: Cofactor biosynthesis. Proteins placed by automatic annotation (unreviewed entries).

Sub-pathway: iminoaspartate from L-aspartate (oxidase route)
Step 1 of 1: L-aspartate oxidase (EC 1.4.3.16). Genes: EDC90_100721 (A0A4R3NUK9)
  L-aspartate + O2 = iminosuccinate + H2O2 [RHEA:25876]

Sub-pathway: nicotinate D-ribonucleotide from nicotinate
Step 1 of 1: nicotinate phosphoribosyltransferase (EC 6.3.4.21). Genes: pncB (EDC90_101075, A0A4R3NT85)
  5-phospho-alpha-D-ribose 1-diphosphate + nicotinate + ATP + H2O = nicotinate beta-D-ribonucleotide + ADP + phosphate + diphosphate [RHEA:36163]

Sub-pathway: quinolinate from iminoaspartate
Step 1 of 1: quinolinate synthase (EC 2.5.1.72). Genes: nadA (EDC90_100720, A0A4R3NVC5)
  iminosuccinate + dihydroxyacetone phosphate = quinolinate + phosphate + 2 H2O + H(+) [RHEA:25888]

Sub-pathway: nicotinate D-ribonucleotide from quinolinate
Step 1 of 1: nicotinate-nucleotide diphosphorylase (carboxylating) (EC 2.4.2.19). Genes: EDC90_100722 (A0A4R3NUB0)
  nicotinate beta-D-ribonucleotide + CO2 + diphosphate = quinolinate + 5-phospho-alpha-D-ribose 1-diphosphate + 2 H(+) [RHEA:12733]

Sub-pathway: deamido-NAD(+) from nicotinate D-ribonucleotide
Step 1 of 1: nicotinate-nucleotide adenylyltransferase (EC 2.7.7.18). Genes: nadD (EDC90_10266, A0A4R3NKG8)
  nicotinate beta-D-ribonucleotide + ATP + H(+) = deamido-NAD(+) + diphosphate [RHEA:22860]

Sub-pathway: NAD(+) from deamido-NAD(+) (L-Gln route)
Step 1 of 1: NAD(+) synthase (glutamine-hydrolyzing) (EC 6.3.5.1). Genes: nadE (EDC90_10087, A0A4R3NV12)
  deamido-NAD(+) + L-glutamine + ATP + H2O = L-glutamate + AMP + diphosphate + NAD(+) + H(+) [RHEA:24384]
